MapMan bin: DNA damage response > nucleotide excision repair (NER) > multi-functional TFIIh complex > CAK kinase module > cyclin-dependent kinase subunit
Species: Vaccinium macrocarpon
Database: MapMan bin assignment (PLAZA 5.0)
Identifier: 14.6.3.1.3
Parent bin: DNA damage response > nucleotide excision repair (NER) > multi-functional TFIIh complex > CAK kinase module

Genes assigned to this bin (2):
- vmacro17520
- vmacro23486
